Fatty acid biosynthesis in Rhizobium sophoriradicis

Class: Lipid metabolism. Proteins placed by automatic annotation (unreviewed entries).

Member: enoyl-[acyl-carrier-protein] reductase (NADH) (EC 1.3.1.9). Genes: CPT34_17050 (A0A2A5KSD2), CPT34_08995 (A0A2A5KWE6)
  a 2,3-saturated acyl-[ACP] + NAD(+) = a (2E)-enoyl-[ACP] + NADH + H(+) [RHEA:10240]
Member: beta-ketoacyl-[acyl-carrier-protein] synthase III (EC 2.3.1.180). Genes: fabH (CPT34_04435, A0A2A5KYX8)
  malonyl-[ACP] + acetyl-CoA + H(+) = 3-oxobutanoyl-[ACP] + CO2 + CoA [RHEA:12080]
Member: 3-hydroxyacyl-[acyl-carrier-protein] dehydratase (EC 4.2.1.59). Genes: CPT34_17060 (A0A2A5KS90)
  a (3R)-hydroxyacyl-[ACP] = a (2E)-enoyl-[ACP] + H2O [RHEA:13097]
Member: 3-oxoacyl-[acyl-carrier-protein] reductase (EC 1.1.1.100). Genes: CPT34_04875 (A0A2A5KZ33)
  a (3R)-hydroxyacyl-[ACP] + NADP(+) = a 3-oxoacyl-[ACP] + NADPH + H(+) [RHEA:17397]
Member: beta-ketoacyl-[acyl-carrier-protein] synthase I (EC 2.3.1.41); beta-ketoacyl-[acyl-carrier-protein] synthase II (EC 2.3.1.179). Genes: fabF (CPT34_10815, A0A2A5KVY7), fabF (CPT34_04865, A0A2A5KYZ9)
  a fatty acyl-[ACP] + malonyl-[ACP] + H(+) = a 3-oxoacyl-[ACP] + holo-[ACP] + CO2 [RHEA:22836]
  (9Z)-hexadecenoyl-[ACP] + malonyl-[ACP] + H(+) = 3-oxo-(11Z)-octadecenoyl-[ACP] + holo-[ACP] + CO2 [RHEA:55040]
Other members. Genes: accB (CPT34_22165, A0A2A5KPA0), CPT34_21110 (A0A2A5KQ32), acpP (CPT34_04870, A0A2A5KZ07)
